Organism: Trichophyton tonsurans CBS 112818. Proteins placed by automatic annotation (unreviewed entries).

Other members. Genes: TESG_05467 (F2S3C8)

Pathway: pyridoxal 5'-phosphate salvage (cofactor metabolism) in Trichophyton tonsurans CBS 112818.
